# Rap1 signaling pathway - Pteropus alecto (black flying fox)
KEGG pathway pale04015
Organism: Pteropus alecto (black flying fox) (Eukaryotes > Animals > Mammals > Chiroptera)
The steps and any description are KEGG's general ones. This genome's genes are matched to them by orthology.
Class: Environmental Information Processing > Signal transduction

## Interactions and regulation (reference wiring, genes placed by orthology)
- DRD2/CNR1 activates GNAI1 group (GNAI1, GNAI3, GNAI2, GNAO1).
- Calcium cation binds CALML6 group (CALML6, CALM1, CALML4, CALM2, CALM3, 102881744 [CALM], 102891673 [CALM]).
- CALML6 group activates ADCY1 group (ADCY1, ADCY2, ADCY3, ADCY4, ADCY5, ADCY6, ADCY7, ADCY8, ADCY9).
- ADCY1 group activates 3',5'-Cyclic AMP.
- 3',5'-Cyclic AMP activates RAPGEF3/102884268 [RAPGEF4].
- RAPGEF3/102884268 [RAPGEF4] activates RAP1A/RAP1B.
- MRAS inhibits RAPGEF5.
- RAPGEF5 activates RAP1A/RAP1B.
- GDP binds RAP1A/RAP1B.
- DOCK4 activates RAP1A/RAP1B.
- RAP1GAP activates RAP1A/RAP1B.
- RAP1A/RAP1B activates APBB1IP, ARAP3, the complex of SRC + FARP2, the complex of VAV1/VAV2/VAV3 + TIAM1, AFDN, KRIT1, RGS14, RASSF5, PRKD1/PRKD3/PRKD2, BRAF, MAP2K3/MAP2K6, PIK3CB group (PIK3CB, PIK3CA, PIK3CD, PIK3R1, PIK3R2, 102891637 [PIK3R1_2_3]) and PLCE1.
- RAP1A/RAP1B inhibits ID1 and RALGDS.
- RALGDS activates RALA/RALB and RAC1/RAC2/RAC3.
- ID1 inhibits THBS1.
- ARAP3 activates RHOA.
- RHOA activates ACTG1/ACTB.
- APBB1IP activates TLN1/TLN2, PFN3 group (PFN3, PFN4, PFN1, PFN2, 102896555 [PFN]) and VASP/ENAH/EVL.
- TLN1/TLN2 activates ITGA2B/ITGB3.
- VASP/ENAH/EVL activates ACTG1/ACTB.
- PFN3 group activates ACTG1/ACTB.
- The complex of SRC + FARP2 activates CDC42.
- CDC42 activates ACTG1/ACTB and the complex of PRKCZ/PRKCI + PARD6A/PARD6B + PARD3.
- RASSF5 activates ITGAL group (ITGAL, ITGAM, ITGB2, ITGB1).
- RGS14 activates ITGAL group.
- KRIT1 activates CTNNB1.
- CTNNB1 activates CDH1.
- AFDN activates CTNND1.
- AFDN inhibits SIPA1.
- SIPA1 activates RAP1A/RAP1B.
- CTNND1 activates CDH1.
- The complex of VAV1/VAV2/VAV3 + TIAM1 activates RAC1/RAC2/RAC3.
- RAC1/RAC2/RAC3 activates the complex of PRKCZ/PRKCI + PARD6A/PARD6B + PARD3.
- PIK3CB group activates AKT3/AKT1/AKT2.
- MAP2K3/MAP2K6 activates MAPK13 group (MAPK13, MAPK11, MAPK12, MAPK14).
- BRAF activates MAP2K1/MAP2K2.
- MAP2K1/MAP2K2 activates MAPK3/MAPK1 by phosphorylation.
- PRKD1/PRKD3/PRKD2 activates ITGAL group.
- F2R group (F2R, F2RL3, P2RY1, LPAR1, LPAR2, LPAR3, LPAR4, LPAR5, ADORA2A, ADORA2B) activates 102884106 [GNAS]/102889764 [GNAS] and 102877919 [GNAQ].
- 102877919 [GNAQ] activates PLCB3 group (PLCB3, PLCB4, PLCB1, PLCB2).
- PLCB3 group activates Diacylglycerol and Calcium cation.
- Calcium cation activates RASGRP2.
- RASGRP2 activates RAP1A/RAP1B.
- Diacylglycerol activates RASGRP3.
- RASGRP3 activates RAP1A/RAP1B.
- 102884106 [GNAS]/102889764 [GNAS] activates ADCY1 group.
- SIPA1L1 activates RAP1A/RAP1B.
- SIPA1L2 activates RAP1A/RAP1B.
- EGF group (EGF, FGF1, FGF2, FGF7, FGF9, FGF20, FGF16, FGF6, FGF8, FGF4, FGF18, FGF17, FGF5, FGF10, FGF22, FGF19, FGF21, FGF23, NGF, IGF1, PDGFA, PDGFB, PDGFC, PDGFD, CSF1, KITLG, VEGFA, VEGFB, PGF, VEGFC, VEGFD, HGF, ANGPT1, ANGPT2, ANGPT4, EFNA1, EFNA3, EFNA4, EFNA5, 102881117 [INS], 102883443 [VEGFB]) activates EGFR group (EGFR, FGFR1, FGFR2, FGFR3, FGFR4, NGFR, INSR, IGF1R, PDGFRA, PDGFRB, CSF1R, KIT, FLT1, FLT4, KDR, MET, TEK, EPHA2, 112469042 [FLT1]).
- EGFR group activates PLCB3 group and CRK/CRKL.
- CRK/CRKL activates RAPGEF1.
- RAPGEF1 activates RAP1A/RAP1B.
- CDH1 activates RAPGEF1.
- BCAR1 activates CRK/CRKL.
- 102891942 [TRBV]/102898423 [TRBV] activates LAT.
- LAT activates the complex of LCP2 + FYB1 + SKAP1.
- CTNNB1 activates MAGI1/MAGI3.
- MAGI1/MAGI3 activates RAPGEF2/RAPGEF6.
- RAPGEF2/RAPGEF6 activates RAP1A/RAP1B.
- PLCG1 activates Diacylglycerol and Calcium cation.
- Diacylglycerol activates PRKCA/PRKCB/PRKCG.
- PRKCA/PRKCB/PRKCG activates PRKD1/PRKD3/PRKD2.
- PRKD1/PRKD3/PRKD2 activates RAP1A/RAP1B.
- The complex of LCP2 + SKAP1 activates RAP1A/RAP1B.
- GTP binds RAP1A/RAP1B.
- HRAS group (HRAS, KRAS, NRAS, RRAS) activates BRAF, RAF1 and PLCE1.
- HRAS group binds GTP.
- RAF1 activates MAP2K1/MAP2K2.

## Genes
- PIK3CB (102880320): phosphatidylinositol 4,5-bisphosphate 3-kinase catalytic subunit beta isoform [K00922; EC 2.7.1.153]
- PIK3CA (102889227): phosphatidylinositol 4,5-bisphosphate 3-kinase catalytic subunit alpha isoform [K00922; EC 2.7.1.153]
- PIK3CD (102889576): LOW QUALITY PROTEIN: phosphatidylinositol 4,5-bisphosphate 3-kinase catalytic subunit delta isoform [K00922; EC 2.7.1.153]
- PLCG1 (102896228): 1-phosphatidylinositol 4,5-bisphosphate phosphodiesterase gamma-1 isoform X1 [K01116; EC 3.1.4.11]
- CTNNB1 (102880017): LOW QUALITY PROTEIN: catenin beta-1 [K02105]
- 102881744: calmodulin-like [K02183]
- CALML6 (102884196): calmodulin-like protein 6 [K02183]
- CALM1 (102886058): calmodulin-1 [K02183]
- 102891673: calmodulin-like [K02183]
- CALML4 (102893109): LOW QUALITY PROTEIN: calmodulin-like protein 4 [K02183]
- CALM2 (102894226): calmodulin-2 isoform X1 [K02183]
- CALM3 (102897273): calmodulin-3 [K02183]
- NGF (102885454): beta-nerve growth factor [K02582]
- NGFR (102882941): tumor necrosis factor receptor superfamily member 16 [K02583]
- PIK3R1 (102879163): phosphatidylinositol 3-kinase regulatory subunit alpha isoform X1 [K02649]
- PIK3R2 (102879453): phosphatidylinositol 3-kinase regulatory subunit beta [K02649]
- 102891637: phosphoinositide-3-kinase regulatory subunit alpha/beta/delta [K02649]
- PRKCA (102887078): protein kinase C alpha type [K02677; EC 2.7.11.13]
- HRAS (102896270): GTPase HRas isoform X3 [K02833]
- F2R (102886001): proteinase-activated receptor 1 [K03914]
- DRD2 (102883304): D(2) dopamine receptor [K04145]
- F2RL3 (102891888): proteinase-activated receptor 4 [K04236]
- PARD3 (102898497): partitioning defective 3 homolog [K04237]
- ADORA2A (102886314): LOW QUALITY PROTEIN: adenosine receptor A2a [K04266]
- ADORA2B (102894821): adenosine receptor A2b [K04267]
- P2RY1 (102894220): P2Y purinoceptor 1 [K04270]
- LPAR4 (102881134): lysophosphatidic acid receptor 4 [K04275]
- CNR1 (102887984): cannabinoid receptor 1 isoform X1 [K04277]
- LPAR1 (102891503): lysophosphatidic acid receptor 1 isoform X1 [K04289]
- LPAR2 (102891807): lysophosphatidic acid receptor 2 [K04291]
- LPAR3 (102880785): lysophosphatidic acid receptor 3 [K04294]
- 102884268: Rap guanine nucleotide exchange factor 4 [K04351]
- RAP1A (102879271): ras-related protein Rap-1A [K04353]
- EGF (102891552): pro-epidermal growth factor isoform X1 [K04357]
- FGF7 (102887777): fibroblast growth factor 7 [K04358]
- FGF9 (102887882): fibroblast growth factor 9 [K04358]
- FGF20 (102888098): fibroblast growth factor 20 [K04358]
- FGF16 (102890153): fibroblast growth factor 16 [K04358]
- FGF6 (102892141): fibroblast growth factor 6 [K04358]
- FGF8 (102893226): fibroblast growth factor 8 isoform X4 [K04358]
- FGF4 (102893244): fibroblast growth factor 4 [K04358]
- FGF18 (102894115): fibroblast growth factor 18 [K04358]
- FGF17 (102894279): fibroblast growth factor 17 isoform X1 [K04358]
- FGF5 (102895642): fibroblast growth factor 5 [K04358]
- FGF10 (102895922): fibroblast growth factor 10 [K04358]
- FGF22 (102896895): fibroblast growth factor 22 [K04358]
- PDGFA (102893670): platelet-derived growth factor subunit A [K04359]
- EGFR (102893495): epidermal growth factor receptor [K04361; EC 2.7.10.1]
- FGFR1 (102898943): fibroblast growth factor receptor 1 isoform X9 [K04362; EC 2.7.10.1]
- PDGFRA (102895362): platelet-derived growth factor receptor alpha isoform X1 [K04363; EC 2.7.10.1]
- BRAF (102878393): serine/threonine-protein kinase B-raf isoform X2 [K04365; EC 2.7.11.1]
- RAF1 (102893439): RAF proto-oncogene serine/threonine-protein kinase isoform X1 [K04366; EC 2.7.11.1]
- MAP2K1 (102897122): dual specificity mitogen-activated protein kinase kinase 1 isoform X1 [K04368; EC 2.7.12.2]
- MAP2K2 (102879034): dual specificity mitogen-activated protein kinase kinase 2 [K04369; EC 2.7.12.2]
- MAPK3 (102885749): mitogen-activated protein kinase 3 [K04371; EC 2.7.11.24]
- MAPK1 (102895390): mitogen-activated protein kinase 1 [K04371; EC 2.7.11.24]
- RAC1 (102897644): ras-related C3 botulinum toxin substrate 1 isoform X1 [K04392]
- CDC42 (102889114): cell division control protein 42 homolog [K04393]
- MAP2K3 (102886389): dual specificity mitogen-activated protein kinase kinase 3 isoform X1 [K04432; EC 2.7.12.2]
- MAP2K6 (102888822): dual specificity mitogen-activated protein kinase kinase 6 [K04433; EC 2.7.12.2]
- CRK (102885553): adapter molecule crk isoform X1 [K04438]
- CRKL (102898080): crk-like protein [K04438]
- MAPK13 (102877720): mitogen-activated protein kinase 13 [K04441; EC 2.7.11.24]
- MAPK11 (102888602): mitogen-activated protein kinase 11 isoform X1 [K04441; EC 2.7.11.24]
- MAPK12 (102888845): mitogen-activated protein kinase 12 isoform X1 [K04441; EC 2.7.11.24]
- MAPK14 (102895900): mitogen-activated protein kinase 14 isoform X1 [K04441; EC 2.7.11.24]
- AKT3 (102879337): RAC-gamma serine/threonine-protein kinase isoform X1 [K04456; EC 2.7.11.1]
- AKT1 (102885144): RAC-alpha serine/threonine-protein kinase isoform X1 [K04456; EC 2.7.11.1]
- AKT2 (102898305): LOW QUALITY PROTEIN: RAC-beta serine/threonine-protein kinase [K04456; EC 2.7.11.1]
- RHOA (102891515): transforming protein RhoA [K04513]
- 102881117: insulin [K04526]
- INSR (102879346): insulin receptor [K04527; EC 2.7.10.1]
- GNAO1 (102884654): guanine nucleotide-binding protein G(o) subunit alpha isoform X2 [K04534]
- GNAI1 (102885642): guanine nucleotide-binding protein G(i) subunit alpha-1 [K04630]
- GNAI3 (102892785): guanine nucleotide-binding protein G(k) subunit alpha [K04630]
- GNAI2 (102898665): guanine nucleotide-binding protein G(i) subunit alpha-2 [K04630]
- 102884106: neuroendocrine secretory protein 55-like [K04632]
- 102889764: guanine nucleotide-binding protein G(s) subunit alpha isoforms XLas [K04632]
- 102877919: guanine nucleotide-binding protein G(q) subunit alpha [K04634]
- ID1 (102887201): DNA-binding protein inhibitor ID-1 [K04680]
- IGF1R (102885962): insulin-like growth factor 1 receptor [K05087; EC 2.7.10.1]
- PDGFRB (102887643): platelet-derived growth factor receptor beta isoform X1 [K05089; EC 2.7.10.1]
- CSF1R (102886964): macrophage colony-stimulating factor 1 receptor [K05090; EC 2.7.10.1]
- KIT (102895969): mast/stem cell growth factor receptor Kit [K05091; EC 2.7.10.1]
- FGFR2 (102882899): fibroblast growth factor receptor 2 isoform X8 [K05093; EC 2.7.10.1]
- FGFR3 (102878342): fibroblast growth factor receptor 3 [K05094; EC 2.7.10.1]
- FGFR4 (102879288): fibroblast growth factor receptor 4 isoform X3 [K05095; EC 2.7.10.1]
- FLT1 (102891095): vascular endothelial growth factor receptor 1 isoform X2 [K05096; EC 2.7.10.1]
- 112469042: vascular endothelial growth factor receptor kdr-like [K05096; EC 2.7.10.1]
- FLT4 (102889771): vascular endothelial growth factor receptor 3 [K05097; EC 2.7.10.1]
- KDR (102896638): vascular endothelial growth factor receptor 2 [K05098; EC 2.7.10.1]
- MET (102885990): hepatocyte growth factor receptor isoform X1 [K05099; EC 2.7.10.1]
- EPHA2 (102898437): ephrin type-A receptor 2 [K05103; EC 2.7.10.1]
- TEK (102894883): angiopoietin-1 receptor [K05121; EC 2.7.10.1]
- GRIN1 (102894415): glutamate receptor ionotropic, NMDA 1 [K05208]
- GRIN2A (102898336): glutamate receptor ionotropic, NMDA 2A [K05209]
- GRIN2B (102882716): glutamate receptor ionotropic, NMDA 2B [K05210]
- VEGFA (102890394): vascular endothelial growth factor A isoform X2 [K05448]
- VEGFC (102884251): vascular endothelial growth factor C [K05449]
- VEGFD (102889143): vascular endothelial growth factor D [K05449]
- PDGFC (102890668): platelet-derived growth factor C isoform X1 [K05450]
- PDGFD (102894123): platelet-derived growth factor D isoform X1 [K05450]
- CSF1 (102894339): macrophage colony-stimulating factor 1 isoform X2 [K05453]
- IGF1 (102890331): insulin-like growth factor I isoform X3 [K05459]
- HGF (102884470): hepatocyte growth factor isoform X1 [K05460]
- KITLG (102884034): kit ligand isoform X1 [K05461]
- EFNA1 (102892139): ephrin-A1 [K05462]
- EFNA3 (102892391): ephrin-A3 isoform X1 [K05462]
- EFNA4 (102892637): ephrin-A4 [K05462]
- EFNA5 (102898679): ephrin-A5 isoform X1 [K05462]
- ANGPT1 (102886671): angiopoietin-1 isoform X2 [K05465]
- ANGPT2 (102878662): angiopoietin-2 [K05466]
- ANGPT4 (102888856): angiopoietin-4 isoform X1 [K05467]
- MAGI1 (102880778): membrane-associated guanylate kinase, WW and PDZ domain-containing protein 1 isoform X8 [K05631]
- CDH1 (102886394): cadherin-1 isoform X1 [K05689]
- CTNND1 (102887974): catenin (cadherin-associated protein), delta 1 [K05690]
- ACTG1 (102884158): actin, cytoplasmic 2 [K05692]
- ACTB (102884469): actin, cytoplasmic 1 [K05692]
- AFDN (102891465): afadin [K05702]
- SRC (102891249): proto-oncogene tyrosine-protein kinase Src [K05704; EC 2.7.10.2]
- ITGAL (102879417): integrin alpha-L isoform X1 [K05718]
- ITGB1 (102886785): integrin beta-1 [K05719]
- BCAR1 (102897097): breast cancer anti-estrogen resistance protein 1 isoform X2 [K05726]
- VAV1 (102883521): proto-oncogene vav [K05730]
- VAV2 (102884766): guanine nucleotide exchange factor VAV2 [K05730]
- VAV3 (102886772): guanine nucleotide exchange factor VAV3 [K05730]
- TIAM1 (102883973): LOW QUALITY PROTEIN: T-lymphoma invasion and metastasis-inducing protein 1 [K05731]
- ENAH (102884415): protein enabled homolog isoform X6 [K05746]
- PFN3 (102881675): profilin-3 [K05759]
- PFN4 (102885079): profilin-4 [K05759]
- PFN1 (102891169): profilin-1 [K05759]
- PFN2 (102894047): profilin-2 isoform X2 [K05759]
- 102896555: profilin-1-like [K05759]
- PLCB3 (102879238): 1-phosphatidylinositol 4,5-bisphosphate phosphodiesterase beta-3 [K05858; EC 3.1.4.11]
- PLCB4 (102885207): 1-phosphatidylinositol 4,5-bisphosphate phosphodiesterase beta-4 isoform X1 [K05858; EC 3.1.4.11]
- PLCB1 (102885781): 1-phosphatidylinositol 4,5-bisphosphate phosphodiesterase beta-1 [K05858; EC 3.1.4.11]
- PLCB2 (102885953): 1-phosphatidylinositol 4,5-bisphosphate phosphodiesterase beta-2 [K05858; EC 3.1.4.11]
- PLCE1 (102898319): 1-phosphatidylinositol 4,5-bisphosphate phosphodiesterase epsilon-1 isoform X1 [K05860; EC 3.1.4.11]
- PRKCI (102881706): protein kinase C iota type isoform X1 [K06069; EC 2.7.11.13]
- PRKD1 (102888957): LOW QUALITY PROTEIN: serine/threonine-protein kinase D1 [K06070; EC 2.7.11.13]
- PRKD3 (102892174): serine/threonine-protein kinase D3 [K06070; EC 2.7.11.13]
- PRKD2 (102898003): serine/threonine-protein kinase D2 isoform X1 [K06070; EC 2.7.11.13]
- FARP2 (102877818): FERM, RhoGEF and pleckstrin domain protein 2 [K06082]
- PARD6A (102878224): partitioning defective 6 homolog alpha isoform X3 [K06093]
- PARD6B (102897129): partitioning defective 6 homolog beta [K06093]
- MAGI3 (102883680): membrane-associated guanylate kinase-related [K06112]
- TLN1 (102886252): LOW QUALITY PROTEIN: talin-1 [K06271]
- TLN2 (102894689): talin-2 [K06271]
- VASP (102892921): vasodilator-stimulated phosphoprotein isoform X6 [K06274]
- RAPGEF1 (102882490): rap guanine nucleotide exchange factor 1 [K06277]
- ITGAM (102889241): integrin alpha-M [K06461]
- ITGB2 (102896231): integrin beta-2 [K06464]
- ITGA2B (102883900): integrin alpha-IIb [K06476]
- ITGB3 (102881894): integrin beta-3 [K06493]
- LCP2 (102891430): lymphocyte cytosolic protein 2 [K07361]
- LAT (102883829): linker for activation of T-cells family member 1 [K07362]
- KRAS (102895590): GTPase KRas isoform X1 [K07827]
- NRAS (102885950): GTPase NRas isoform X2 [K07828]
- RRAS (102881941): ras-related protein R-Ras [K07829]
- MRAS (102879891): ras-related protein M-Ras [K07831]
- RALA (102898811): ras-related protein Ral-A [K07834]
- RALB (102899030): ras-related protein Ral-B [K07835]
- RAP1B (102883778): ras-related protein Rap-1b [K07836]
- RAC2 (102885507): ras-related C3 botulinum toxin substrate 2 [K07860]
- RAC3 (102887421): ras-related C3 botulinum toxin substrate 3 [K07861]
- SIPA1 (102878643): signal-induced proliferation-associated gene 1 [K08013]
- RAPGEF3 (102895678): rap guanine nucleotide exchange factor 3 isoform X2 [K08014]
- RASSF5 (102888616): ras association domain-containing protein 5 isoform X2 [K08015]
- RAPGEF2 (102879764): rap guanine nucleotide exchange factor 2 isoform X1 [K08018]
- RAPGEF5 (102895332): Rap guanine nucleotide exchange factor 5 [K08019]
- RAPGEF6 (102893941): Rap guanine nucleotide exchange factor 6 [K08020]
- ADCY1 (102887497): adenylate cyclase type 1 [K08041; EC 4.6.1.1]
- ADCY2 (102893265): adenylate cyclase type 2 [K08042; EC 4.6.1.1]
- ADCY3 (102886232): adenylate cyclase type 3 [K08043; EC 4.6.1.1]
- ADCY4 (102890575): adenylate cyclase type 4 [K08044; EC 4.6.1.1]
- ADCY5 (102897495): adenylate cyclase type 5 [K08045; EC 4.6.1.1]
- ADCY6 (102890588): adenylate cyclase type 6 isoform X2 [K08046; EC 4.6.1.1]
- ADCY7 (102881535): adenylate cyclase type 7 [K08047; EC 4.6.1.1]
- ADCY8 (102896789): adenylate cyclase type 8 isoform X1 [K08048; EC 4.6.1.1]
- ADCY9 (102885676): adenylate cyclase type 9 [K08049; EC 4.6.1.1]
- LPAR5 (102892521): lysophosphatidic acid receptor 5 [K08390]
- RALGDS (102880177): ral guanine nucleotide dissociation stimulator [K08732]
- 102891942: T-cell receptor beta chain V region [K10785]
- 102898423: T-cell receptor beta chain V region [K10785]
- RASGRP2 (102896690): RAS guanyl-releasing protein 2 [K12361]
- RASGRP3 (102888491): ras guanyl-releasing protein 3 [K12362]
- ARAP3 (102897313): arf-GAP with Rho-GAP domain, ANK repeat and PH domain-containing protein 3 isoform X3 [K12490]
- THBS1 (102898784): thrombospondin-1 [K16857]
- VEGFB (102882963): vascular endothelial growth factor B [K16858]
- 102883443: vascular endothelial growth factor B [K16858]
- PGF (102889783): placenta growth factor isoform X1 [K16859]
- PDGFB (102897699): platelet-derived growth factor subunit B isoform X1 [K17386]
- DOCK4 (102893006): dedicator of cytokinesis protein 4 [K17697]
- FYB1 (102885526): FYN binding protein [K17698]
- SKAP1 (102898232): src kinase associated phosphoprotein 1 [K17699]
- RAP1GAP (102888628): RAP1 GTPase activating protein 1 [K17700]
- SIPA1L1 (102890383): signal-induced proliferation-associated 1 like protein 1 [K17701]
- SIPA1L2 (102894938): signal-induced proliferation-associated 1 like protein 2 [K17702]
- SIPA1L3 (102892512): signal-induced proliferation-associated 1 like protein 3 [K17703]
- APBB1IP (102886883): amyloid beta A4 precursor protein-binding family B member 1-interacting protein [K17704]
- KRIT1 (102894481): Krev interaction trapped protein 1 [K17705]
- RGS14 (102881159): regulator of G-protein signaling 14 [K17706]
- FGF1 (102894192): fibroblast growth factor 1 isoform X1 [K18496]
- FGF2 (107196088): fibroblast growth factor 2 [K18497]
- PRKCZ (102892135): protein kinase C zeta type [K18952; EC 2.7.11.13]
- PRKCB (102880663): protein kinase C beta type [K19662; EC 2.7.11.13]
- PRKCG (102888961): protein kinase C gamma type [K19663; EC 2.7.11.13]
- FGF23 (102883346): fibroblast growth factor 23 [K22428]
- FGF21 (102886540): fibroblast growth factor 21 [K22429]
- FGF19 (102885081): fibroblast growth factor 19 [K22603]
- EVL (102883029): Ena/VASP-like protein [K23487]
